Organism: Aspergillus taichungensis. Proteins placed by automatic annotation (unreviewed entries).

Sub-pathway: acetoacetate from (S)-3-hydroxy-3-methylglutaryl-CoA
Step 1 of 1: hydroxymethylglutaryl-CoA lyase (EC 4.1.3.4). Genes: BDW42DRAFT_175323 (A0A2J5HM04), BDW42DRAFT_186392 (A0A2J5HRY3), BDW42DRAFT_157773 (A0A2J5I9U6)
  (3S)-3-hydroxy-3-methylglutaryl-CoA = acetoacetate + acetyl-CoA [RHEA:24404]

Pathway: (S)-3-hydroxy-3-methylglutaryl-CoA degradation (metabolic intermediate metabolism) in Aspergillus taichungensis.
